Organism: Oropetium thomaeum
Source: MapMan bin assignment (PLAZA 5.0)

Genes assigned to this bin (2):
- Ot_Un136_gn40132
- Ot_Un168_gn40543

MapMan bin: Protein biosynthesis > organelle machinery > plastidial ribosome > small ribosomal subunit proteome > component psRPS4
Identifier: 17.7.2.2.4
Parent bin: Protein biosynthesis > organelle machinery > plastidial ribosome > small ribosomal subunit proteome
